A KEGG organism pathway
Organism: Delphinus delphis (saddleback dolphin) (Eukaryotes > Animals > Mammals > Artiodactyla)
Derived from the reference map by orthology, which does not show that the pathway is active here.

Interactions and regulation (reference wiring, genes placed by orthology)
  EGF activates EGFR, the complex of ERBB2 + EGFR and the complex of EGFR + ERBB3.
  The complex of ERBB2 + EGFR activates JAK1/JAK2, SRC, GAB1, PLCG1/PLCG2 and SHC1 group (SHC1, SHC2, SHC3, SHC4).
  SRC activates STAT3 by phosphorylation.
  JAK1/JAK2 activates STAT3 by phosphorylation.
  STAT3 binds STAT3.
  GAB1 activates PIK3CA group (PIK3CA, PIK3CB, PIK3CD, PIK3R3, PIK3R2, PIK3R1).
  PIK3CA group activates Phosphatidylinositol-3,4,5-trisphosphate.
  Phosphatidylinositol-3,4,5-trisphosphate activates AKT3/AKT2/AKT1.
  AKT3/AKT2/AKT1 activates MTOR by phosphorylation.
  AKT3/AKT2/AKT1 inhibits BAD, GSK3B and FOXO3 by phosphorylation.
  FOXO3 induces expression of BCL2L11.
  MTOR activates RPS6KB1/RPS6KB2 by phosphorylation.
  MTOR inhibits EIF4EBP1 by phosphorylation.
  RPS6KB1/RPS6KB2 activates 132437361 [RP-S6e].
  EIF4EBP1 inhibits EIF4E1B/EIF4E/EIF4E2.
  SHC1 group activates GRB2.
  GRB2 activates SOS2/SOS1/132422317 [SOS].
  SOS2/SOS1/132422317 [SOS] activates HRAS group (HRAS, KRAS, NRAS, 132422776 [HRAS]).
  HRAS group activates BRAF/RAF1/ARAF.
  BRAF/RAF1/ARAF activates MAP2K1/MAP2K2 by phosphorylation.
  MAP2K1/MAP2K2 activates MAPK1/MAPK3 by phosphorylation.
  MAPK1/MAPK3 inhibits BCL2L11 by phosphorylation.
  BCL2L11 activates BAX.
  BCL2L11 inhibits BCL2L1 and BCL2.
  BCL2L1 inhibits BAX.
  BCL2 inhibits BAX.
  PLCG1/PLCG2 activates Diacylglycerol.
  Diacylglycerol activates PRKCA/PRKCB/PRKCG.
  PRKCA/PRKCB/PRKCG indirectly activates BRAF/RAF1/ARAF.
  EGFR activates JAK1/JAK2, SRC, GAB1, PLCG1/PLCG2 and SHC1 group.
  The complex of EGFR + ERBB3 activates JAK1/JAK2, SRC, GAB1, PLCG1/PLCG2 and SHC1 group.
  TGFA activates EGFR, the complex of ERBB2 + EGFR and the complex of EGFR + ERBB3.
  Gefitinib (JP19/USAN/INN) inhibits EGFR (this link is lost in the disease state).
  Erlotinib (INN) inhibits EGFR (this link is lost in the disease state).
  NRG2 activates the complex of EGFR + ERBB3 and the complex of ERBB3 + ERBB2.
  The complex of ERBB3 + ERBB2 activates JAK1/JAK2, SRC, GAB1, PLCG1/PLCG2 and SHC1 group.
  PTEN inhibits Phosphatidylinositol-3,4,5-trisphosphate (this link is lost in the disease state).
  HGF activates the complex of MET + ERBB3 and MET.
  MET activates ERBB3 by phosphorylation.
  MET activates JAK1/JAK2, SRC, GAB1, PLCG1/PLCG2 and SHC1 group.
  The complex of MET + ERBB3 activates JAK1/JAK2, SRC, GAB1, PLCG1/PLCG2 and SHC1 group.
  IGF1 activates IGF1R.
  IGF1R activates JAK1/JAK2, SRC, GAB1, PLCG1/PLCG2 and SHC1 group.
  VEGFA activates KDR.
  KDR activates JAK1/JAK2, SRC, GAB1, PLCG1/PLCG2 and SHC1 group.
  PDGFA group (PDGFA, PDGFB, PDGFC, PDGFD) activates PDGFRA/PDGFRB.
  PDGFRA/PDGFRB activates JAK1/JAK2, SRC, GAB1, PLCG1/PLCG2 and SHC1 group.
  NF1 inhibits HRAS group (this link is lost in the disease state).
  FGF2 activates FGFR2/FGFR3.
  FGFR2/FGFR3 activates JAK1/JAK2, SRC, GAB1, PLCG1/PLCG2 and SHC1 group.
  GAS6 activates AXL.
  AXL activates JAK1/JAK2, SRC, GAB1, PLCG1/PLCG2 and SHC1 group.
  IL6 activates IL6R.
  IL6R activates JAK1/JAK2, SRC, GAB1, PLCG1/PLCG2 and SHC1 group.

Genes
  PIK3CA (132424916): (RefSeq) phosphatidylinositol 4,5-bisphosphate 3-kinase catalytic subunit alpha isoform [K00922; EC 2.7.1.153]
  PIK3CB (132425021): (RefSeq) phosphatidylinositol 4,5-bisphosphate 3-kinase catalytic subunit beta isoform [K00922; EC 2.7.1.153]
  PIK3CD (132426919): (RefSeq) phosphatidylinositol 4,5-bisphosphate 3-kinase catalytic subunit delta isoform [K00922; EC 2.7.1.153]
  PTEN (132439179): (RefSeq) phosphatidylinositol 3,4,5-trisphosphate 3-phosphatase and dual-specificity protein phosphatase PTEN [K01110; EC 3.1.3.16, 3.1.3.48, 3.1.3.67]
  PLCG1 (132437548): (RefSeq) 1-phosphatidylinositol 4,5-bisphosphate phosphodiesterase gamma-1 isoform X1 [K01116; EC 3.1.4.11]
  BAD (132430030): Bcl-2-antagonist of cell death [K02158]
  BAX (132416829): apoptosis regulator BAX [K02159]
  BCL2 (132436327): apoptosis regulator Bcl-2 [K02161]
  PIK3R3 (132420358): phosphoinositide-3-kinase regulatory subunit alpha/beta/delta [K02649]
  PIK3R2 (132422912): phosphoinositide-3-kinase regulatory subunit alpha/beta/delta [K02649]
  PIK3R1 (132423528): phosphoinositide-3-kinase regulatory subunit alpha/beta/delta [K02649]
  PRKCA (132414178): (RefSeq) protein kinase C alpha type [K02677; EC 2.7.11.13]
  132422776: GTPase HRas [K02833]
  HRAS (132430204): GTPase HRas [K02833]
  132437361: small ribosomal subunit protein eS6-like [K02991]
  GSK3B (132424716): (RefSeq) glycogen synthase kinase-3 beta isoform X1 [K03083; EC 2.7.11.26]
  SOS2 (132420292): son of sevenless [K03099]
  132422317: son of sevenless [K03099]
  SOS1 (132434967): son of sevenless [K03099]
  EIF4E1B (132422360): translation initiation factor 4E [K03259]
  EIF4E (132425752): translation initiation factor 4E [K03259]
  EIF4E2 (132428299): translation initiation factor 4E [K03259]
  EGF (132426110): epidermal growth factor [K04357]
  PDGFA (132438917): platelet-derived growth factor subunit A [K04359]
  EGFR (132430855): (RefSeq) epidermal growth factor receptor isoform X1 [K04361; EC 2.7.10.1]
  PDGFRA (132425971): (RefSeq) platelet-derived growth factor receptor alpha [K04363; EC 2.7.10.1]
  GRB2 (132414414): growth factor receptor-bound protein 2 [K04364]
  BRAF (132431249): (RefSeq) serine/threonine-protein kinase B-raf isoform X1 [K04365; EC 2.7.11.1]
  RAF1 (132432526): (RefSeq) RAF proto-oncogene serine/threonine-protein kinase [K04366; EC 2.7.11.1]
  MAP2K1 (132420885): (RefSeq) dual specificity mitogen-activated protein kinase kinase 1 [K04368; EC 2.7.12.2]
  MAP2K2 (132422634): (RefSeq) dual specificity mitogen-activated protein kinase kinase 2 [K04369; EC 2.7.12.2]
  MAPK1 (132436061): (RefSeq) mitogen-activated protein kinase 1 isoform X1 [K04371; EC 2.7.11.24]
  MAPK3 (132438124): (RefSeq) mitogen-activated protein kinase 3 [K04371; EC 2.7.11.24]
  JAK2 (132427334): (RefSeq) tyrosine-protein kinase JAK2 isoform X1 [K04447; EC 2.7.10.2]
  AKT3 (132414392): (RefSeq) RAC-gamma serine/threonine-protein kinase isoform X1 [K04456; EC 2.7.11.1]
  AKT2 (132416502): (RefSeq) RAC-beta serine/threonine-protein kinase [K04456; EC 2.7.11.1]
  AKT1 (132419946): (RefSeq) RAC-alpha serine/threonine-protein kinase isoform X1 [K04456; EC 2.7.11.1]
  BCL2L1 (132437731): (RefSeq) bcl-2-like protein 1 [K04570]
  RPS6KB1 (132414081): (RefSeq) ribosomal protein S6 kinase beta-1 isoform X1 [K04688; EC 2.7.11.1]
  RPS6KB2 (132430126): (RefSeq) ribosomal protein S6 kinase beta-2 isoform X1 [K04688; EC 2.7.11.1]
  STAT3 (132414788): signal transducer and activator of transcription 3 [K04692]
  IL6R (132437425): interleukin-6 receptor subunit alpha isoform X1 [K05055]
  ERBB2 (132414458): (RefSeq) receptor tyrosine-protein kinase erbB-2 [K05083; EC 2.7.10.1]
  ERBB3 (132433763): (RefSeq) receptor tyrosine-protein kinase erbB-3 [K05084; EC 2.7.10.1]
  IGF1R (132420760): (RefSeq) insulin-like growth factor 1 receptor [K05087; EC 2.7.10.1]
  PDGFRB (132423151): (RefSeq) platelet-derived growth factor receptor beta isoform X1 [K05089; EC 2.7.10.1]
  FGFR2 (132439565): (RefSeq) fibroblast growth factor receptor 2 isoform X3 [K05093; EC 2.7.10.1]
  FGFR3 (132426204): (RefSeq) fibroblast growth factor receptor 3 isoform X1 [K05094; EC 2.7.10.1]
  KDR (132425967): (RefSeq) vascular endothelial growth factor receptor 2 isoform X1 [K05098; EC 2.7.10.1]
  MET (132431157): (RefSeq) hepatocyte growth factor receptor isoform X1 [K05099; EC 2.7.10.1]
  AXL (132417331): (RefSeq) tyrosine-protein kinase receptor UFO [K05115; EC 2.7.10.1]
  IL6 (132430623): interleukin-6 isoform X1 [K05405]
  VEGFA (132431883): vascular endothelial growth factor A [K05448]
  PDGFC (132425261): platelet derived growth factor C/D [K05450]
  PDGFD (132428990): platelet derived growth factor C/D [K05450]
  NRG2 (132423231): neuregulin 2 [K05456]
  IGF1 (132433994): insulin-like growth factor 1 [K05459]
  HGF (132430960): hepatocyte growth factor [K05460]
  GAS6 (132413728): growth arrest-specific 6 [K05464]
  SRC (132437567): (RefSeq) proto-oncogene tyrosine-protein kinase Src isoform X1 [K05704; EC 2.7.10.2]
  PLCG2 (132415852): (RefSeq) 1-phosphatidylinositol 4,5-bisphosphate phosphodiesterase gamma-2 [K05859; EC 3.1.4.11]
  SHC1 (132437556): SHC-transforming protein 1 [K06279]
  MTOR (132427114): (RefSeq) serine/threonine-protein kinase mTOR [K07203; EC 2.7.11.1]
  EIF4EBP1 (132417685): eukaryotic translation initiation factor 4E binding protein 1 [K07205]
  KRAS (132433553): GTPase KRas [K07827]
  NRAS (132435506): GTPase NRas [K07828]
  NF1 (132414073): neurofibromin 1 [K08052]
  TGFA (132435396): transforming growth factor, alpha [K08774]
  ARAF (132418538): (RefSeq) serine/threonine-protein kinase A-Raf isoform X1 [K08845; EC 2.7.11.1]
  FOXO3 (132437010): forkhead box protein O3 [K09408]
  GAB1 (132425791): GRB2-associated-binding protein 1 [K09593]
  JAK1 (132432582): (RefSeq) tyrosine-protein kinase JAK1 [K11217; EC 2.7.10.2]
  BCL2L11 (132435235): Bcl-2-like protein 11 [K16341]
  PDGFB (132433343): platelet-derived growth factor subunit B [K17386]
  SHC2 (132422522): SHC-transforming protein 2 [K17447]
  SHC3 (132426750): SHC-transforming protein 3 [K17448]
  SHC4 (132420612): SHC-transforming protein 4 [K17449]
  FGF2 (132426146): fibroblast growth factor 2 [K18497]
  PRKCB (132438084): (RefSeq) protein kinase C beta type isoform X1 [K19662; EC 2.7.11.13]
  PRKCG (132416660): (RefSeq) protein kinase C gamma type [K19663; EC 2.7.11.13]

This pathway is EGFR tyrosine kinase inhibitor resistance - Delphinus delphis (saddleback dolphin).
KEGG pathway ddp01521
Class: Human Diseases > Drug resistance: antineoplastic

EGFR is a tyrosine kinase that participates in the regulation of cellular homeostasis. EGFR also serves as a stimulus for cancer growth. EGFR gene mutations and protein overexpression, both of which activate down- stream pathways, are associated with cancers, especially lung cancer. Several tyrosine kinase inhibitor (TKI) therapies against EGFR are currently administered and are initially effective in cancer patients who have EGFR mutations or aberrant activation of EGFR. However, the development of TKI resistance is common and results in the recurrence of tumors. Studies over the last decade have identified mechanisms that drive resistance to EGFR TKI treatment. Most outstanding mechanisms are: the secondary EGFR mutation (T790M), activation of alternative pathways (c-Met, HGF, AXL), aberrance of the downstream pathways (K-RAS mutations, loss of PTEN), impairment of the EGFR-TKIs-mediated apoptosis pathway (BCL2-like 11/BIM deletion polymorphism), histologic transformation, etc.
